Mannan Metabolism in Wenxinia saemankumensis DSM 100565
Subsystem of EMBL GEMs Wenxinia saemankumensis DSM 100565, a genome-scale metabolic model of Wenxinia saemankumensis DSM 100565. It holds 3 reactions and 1 gene.
The model file names no subsystems; reactions are grouped by the subsystem or pathway that their identifiers have in BiGG, VMH, KEGG or MetaCyc, so a group may be only a fragment of its pathway.

- H2O + Mannotetraose → D-Mannose + Mannotriose (beta-1,4) in the cytosol. Mannase, encoded by WP_073331684.1.
- H2O + Mannotriose (beta-1,4) → D-Mannose + Mannobiose (beta-1,4) in the cytosol. Mannase, encoded by WP_073331684.1.
- H2O + Mannobiose (beta-1,4) → 2 D-Mannose in the cytosol. Mannase, encoded by WP_073331684.1.